Massarina eburnea CBS 473.64 v1 (Maseb1)

Carbohydrate-active enzymes of this genome, by CAZy family (JGI protein ids).
Taxonomy ID: 1395130
Lineage: cellular organisms; Eukaryota; Opisthokonta; Fungi; Dikarya; Ascomycota; saccharomyceta; Pezizomycotina; leotiomyceta; dothideomyceta; Dothideomycetes; Pleosporomycetidae; Pleosporales; Massarineae; Massarinaceae; Massarina; Massarina eburnea
PMID: 32206138
Glycoside Hydrolases (GH) in 294 proteins; GlycosylTransferases (GT) in 107 proteins; Polysaccharide Lyases (PL) in 20 proteins; Carbohydrate Esterases (CE) in 43 proteins; Auxiliary Activitys (AA) in 102 proteins; Carbohydrate-Binding Modules (CBM) in 46 proteins

GH1
  486246
  471374
  457854
  497817
GH2
  117301
  497121
  408232
  503808
  19866
  477134
  552485
  543685
  506695
GH3
  391624
  393677
  473525
  481091
  394837
  480476
  187875
  404484
  425065
  472424
  554085
  318524
  437989
  503631
  216179
  443852
  147183
GH5
  472086
  465823
  473711
  488831
  24807
  496962
  398023
  549539
  472368
  452922
  526928
  62510
  412533
  501897
  447555
  406772
  59079
  466397
  462399
GH6
  519743
GH7
  453350
  501798
  392797
  418262
  513605
GH10
  494928
  475490
  472384
  443126
GH10+CBM1
  445893
GH11
  449086
  486272
  524733
  413487
  210243
GH12
  517084
GH13
  418068
  266003
  295547
  414585
  472744
  392183
  495877
GH13+CBM20
  492820
GH13+GH133
  130214
GH13+GT5
  449070
GH15
  388736
GH15+CBM20
  486372
GH16
  360303
  150635
  488410
  401497
  472534
  473108
  426200
  471400
  245025
  371913
  554148
  483483
  501294
  154359
  414290
  468689
  395567
  405454
GH17
  398658
  411829
  371580
  399775
  465353
  517826
  13023
GH18
  379271
  502967
  506140
  483901
  399121
  492132
  488135
  517811
GH18+CBM18
  387403
GH20
  401200
  469080
  466500
  545233
GH24
  547111
GH25
  409886
GH26
  471278
GH27
  550482
  409248
  398136
  468422
  474659
GH27+CBM13
  516292
GH27+CBMnc
  506370
GH28
  551284
  364547
  495657
  172043
  537942
  552121
  387301
  491589
  411144
GH29
  486749
  546885
GH30
  500543
  403127
GH31
  466445
  544956
  512306
  530782
  466573
  511566
  391630
  471846
  482813
  550380
  277373
GH32
  389067
  426303
  468715
GH35
  444714
  448976
  510083
  454697
GH36
  548347
GH37
  474642
  458110
GH38
  462624
GH42
  473641
GH43
  404271
  436204
  486382
  513227
  497522
  437500
  393849
  402052
  469725
GH43+CBM35
  405014
  392265
GH43+CBM91
  488590
  243098
GH43+CBMnc
  467884
GH43+GH43
  412201
GH45
  402935
  529263
GH47
  407753
  465862
  549227
  392903
  395280
  442272
  469107
  472286
  89037
  477567
  408682
GH51
  436953
  520543
GH53
  493539
GH54+CBM42
  443270
GH55
  517877
  292924
  391247
GH62
  411184
  509919
GH63
  549507
  497180
GH64
  485940
GH65+CBMnc
  186014
GH67
  545289
GH71
  490471
  480990
GH72
  417124
  393122
  416356
  393547
GH72+CBM43
  398116
  417348
GH75
  384634
GH76
  410624
  487209
  494254
  396557
  56126
  203865
  487784
GH78
  439794
  520184
  419508
  459197
  506757
GH79
  551970
  465320
  417944
GH81
  401658
  497122
GH85
  399484
GH88
  501896
GH89
  501035
GH92
  395079
  467414
  510860
  150830
  191281
  486215
GH93
  260509
  465821
  454414
GH94
  436135
GH95
  463606
  509674
GH105
  470913
  467391
  407980
GH114
  467339
  383367
  505829
  81196
GH114+CBM1
  523583
GH115
  174608
  42196
GH125
  498884
  389025
  489403
GH128
  288099
  526441
  469761
  510697
GH131
  401760
GH132
  515047
GH135
  545224
  520336
  388554
  360715
  471071
GH140
  458547
GH146
  57208
  467585
GH152+GH2
  449187
GH154
  467328
  536273
GHnc
  262157
  474171
  404218
  194500
  469878
  128379
  381136
  196625
  466543
  394111
  62417
GT1
  167651
  453097
  411079
  540337
  388202
  520217
  395454
  400744
GT2
  214504
  397205
  395966
  485728
  428938
  456063
  471417
  434430
  258118
  38259
  47463
  443956
  537934
  484619
  429083
GT3
  464972
GT4
  471974
  473394
  551446
  541736
  442150
GT8
  464713
  470874
  501170
  471147
  395225
  498268
  169849
  451179
  399565
  405770
  416286
  466669
GT15
  416083
  117862
  392650
GT20
  401086
  490595
  231216
GT21
  486285
GT22
  500405
  499018
  460937
  510643
GT24
  554768
GT32
  403803
  471593
  523374
GT33
  490586
GT34
  157471
  472893
  470537
GT35
  237636
GT39
  493717
  327931
  468269
GT41
  481060
GT48
  307176
GT50
  446883
GT57
  472937
  551171
GT58
  132660
GT59
  460700
GT61
  403074
GT62
  422777
  393586
  389807
GT66
  413272
GT69
  468204
  474340
  372219
GT71
  545092
GT76
  516387
GT90
  516172
  7015
  459150
  458292
GTnc
  409150
  474355
  477265
  441174
  516348
  493761
  467109
  250925
  80379
  494481
  404905
  495057
  393354
  468823
  489210
  405620
  478694
  463075
  368084
  473995
  493132
PL1
  399513
  392093
  495864
  198347
  506500
  516143
  473363
PL3
  432355
  444675
  415763
  396233
PL4
  418093
  394906
  536098
  197478
  411265
PL7
  466415
PL9
  397434
PL26
  489969
PL42
  387289
CE1
  411818
  202078
  471491
  14002
CE2
  502696
CE3
  499456
  509817
  545324
CE4
  500737
  207749
  478426
  443350
CE5
  400133
  472460
  467846
  515388
  488082
  402865
  533586
  518014
  508048
CE8
  504458
  434462
  455864
CE9
  473069
  444446
CE12
  538538
  504213
  391882
  503088
CE15
  334434
  519737
CE16
  395984
  197923
  388983
  408327
CEnc
  408553
  451352
AA1
  447924
  517399
  424531
  396548
  393794
  428127
  468462
  465791
  526165
  500877
AA2
  387670
  545780
  399169
  498651
  386090
  473553
AA3
  538895
  553701
  553983
  495025
  458241
  466213
  454454
  469321
  444396
  504995
  516266
  487570
  510953
  457395
  554734
  503716
  458116
  520874
  432292
  418642
AA4
  487788
  487660
  486911
AA5
  431474
  250686
AA6
  533334
AA7
  139680
  490014
AA8
  424187
  360960
  505708
AA8+AA12
  472935
  422934
AA8+AA3
  465050
  399191
  547978
AA9
  524742
  404964
  450110
  516788
  507325
  75697
  409764
  518487
  513266
  490820
  436888
  281870
  491138
  523425
  428039
  469301
  468368
  308610
  11867
  358226
  447232
  547871
  522383
  472326
  495376
  299256
  535713
  447099
AA9+CBM1
  469161
  532065
  501017
  471517
AA11
  358635
  14164
  489307
  406031
  394924
AA12
  498858
  471673
AA13+CBM20
  465595
AA14
  466403
AA16
  465386
  115023
  525275
CBM1+GH10
  491849
CBM18+CBM18
  490758
CBM18+CBM18+CBM18
  470712
CBM18+CBM18+CBM18+AA5
  539243
CBM18+CE4
  222037
CBM18+CE4+CBM18+CBM18
  91573
  466332
CBM18+GH16
  172664
CBM18+GH18
  490642
CBM21
  359680
CBM35+GH26
  466711
CBM48
  240042
CBM48+GH13
  469574
CBM50
  369333
  472337
  465718
  521812
CBM50+CBM50
  494329
CBM50+CBM50+CBM18+GH18
  463626
CBM63
  406468
CBM87+CE18
  81219
  493800
CBMnc
  470922
  416063